L-ascorbate biosynthesis in Streptomyces resistomycificus

Class: Cofactor biosynthesis. Proteins placed by automatic annotation (unreviewed entries).

Other members. Genes: ADK37_11245 (A0A0L8LHY5)
